Organism: Helianthus annuus
Source: MapMan bin assignment (PLAZA 5.0)

Genes assigned to this bin (11):
HanXRQChr00c0702g0576841, HanXRQChr01g0020381, HanXRQChr02g0041551, HanXRQChr02g0044921, HanXRQChr07g0200981, HanXRQChr08g0210331, HanXRQChr10g0283531, HanXRQChr10g0284221, HanXRQChr10g0289241, HanXRQChr11g0326801, HanXRQCPg0580011

MapMan bin: Photosynthesis > calvin cycle > ribulose-1,5-bisphosphat carboxylase/oxygenase (RuBisCo) activity > RuBisCo heterodimer > large subunit
Identifier: 1.2.1.1.1
Parent bin: Photosynthesis > calvin cycle > ribulose-1,5-bisphosphat carboxylase/oxygenase (RuBisCo) activity > RuBisCo heterodimer
